Pentose phosphate pathway in Chroicocephalus maculipennis

Class: Carbohydrate degradation. Proteins placed by automatic annotation (unreviewed entries).

Sub-pathway: D-glyceraldehyde 3-phosphate and beta-D-fructose 6-phosphate from D-ribose 5-phosphate and D-xylulose 5-phosphate (non-oxidative stage)
Step 2 of 3: transaldolase (EC 2.2.1.2). Genes: Taldo1 (CHRMAC_R11891, A0A7K5N9A5)
  D-sedoheptulose 7-phosphate + D-glyceraldehyde 3-phosphate = D-erythrose 4-phosphate + beta-D-fructose 6-phosphate [RHEA:17053]

Sub-pathway: D-ribulose 5-phosphate from D-glucose 6-phosphate (oxidative stage)
Step 2 of 3: 6-phosphogluconolactonase (EC 3.1.1.31). Genes: Pgls_0 (CHRMAC_R05031, A0A7K5NRN7)
  6-phospho-D-glucono-1,5-lactone + H2O = 6-phospho-D-gluconate + H(+) [RHEA:12556]
Step 2 of 3: 6-phosphogluconolactonase (EC 3.1.1.31); glucose-6-phosphate dehydrogenase (NADP(+)) (EC 1.1.1.49); glucose-6-phosphate dehydrogenase [NAD(P)(+)] (EC 1.1.1.363); glucose 1-dehydrogenase [NAD(P)(+)] (EC 1.1.1.47). Genes: H6pd (CHRMAC_R01742, A0A7K5N6H5)
  6-phospho-D-glucono-1,5-lactone + H2O = 6-phospho-D-gluconate + H(+) [RHEA:12556]
  D-glucose 6-phosphate + NADP(+) = 6-phospho-D-glucono-1,5-lactone + NADPH + H(+) [RHEA:15841]
  D-glucose 6-phosphate + NAD(+) = 6-phospho-D-glucono-1,5-lactone + NADH + H(+) [RHEA:38215]
  D-glucose 6-sulfate + NADP(+) = 6-sulfo-D-glucono-1,5-lactone + NADPH + H(+) [RHEA:62080]
  D-glucose + NADP(+) = D-glucono-1,5-lactone + NADPH + H(+) [RHEA:14405]
  D-glucose + NAD(+) = D-glucono-1,5-lactone + NADH + H(+) [RHEA:14293]
  D-glucosamine 6-phosphate + NADP(+) = 2-amino-2-deoxy-6-phospho-D-glucono-1,5-lactone + NADPH + 2 H(+) [RHEA:62088]
  D-galactose 6-phosphate + NADP(+) = 6-phospho-D-galactono-1,5-lactone + NADPH + H(+) [RHEA:62072]
  D-galactose 6-phosphate + NAD(+) = 6-phospho-D-galactono-1,5-lactone + NADH + H(+) [RHEA:62076]
  2-deoxy-D-glucose 6-phosphate + NADP(+) = 2-deoxy-6-phospho-D-glucono-1,5-lactone + NADPH + H(+) [RHEA:62068]
  2-deoxy-D-glucose 6-phosphate + NAD(+) = 2-deoxy-6-phospho-D-glucono-1,5-lactone + NADH + H(+) [RHEA:62064]
Step 3 of 3: phosphogluconate dehydrogenase (NADP(+)-dependent, decarboxylating) (EC 1.1.1.44). Genes: Pgd (CHRMAC_R04438, A0A7K5MZY6)
  6-phospho-D-gluconate + NADP(+) = D-ribulose 5-phosphate + CO2 + NADPH [RHEA:10116]

Not placed at a step:
Other members. Genes: Rpia (CHRMAC_R10583, A0A7K5MZ26)
